S-adenosyl-L-methionine biosynthesis in Gulbenkiania mobilis

Class: Amino-acid biosynthesis. Proteins placed by automatic annotation (unreviewed entries).

Sub-pathway: S-adenosyl-L-methionine from L-methionine
Step 1 of 1: methionine adenosyltransferase (EC 2.5.1.6). Genes: metK (Ga0061063_0046, A0A0K6H807)
  L-methionine + ATP + H2O = S-adenosyl-L-methionine + phosphate + diphosphate [RHEA:21080]
